Transport, Outer Membrane in Mycobacterium kyorinense KUM060204T
Subsystem of EMBL GEMs Mycobacterium kyorinense KUM060204T, a genome-scale metabolic model of Mycobacterium kyorinense KUM060204T. It holds 3 reactions and 1 gene.
The model file names no subsystems; reactions are grouped by the subsystem or pathway that their identifiers have in BiGG, VMH, KEGG or MetaCyc, so a group may be only a fragment of its pathway.

1. Hexadecenoate transport via facilitated irreversible diffusion (extracellular to periplasm) (HDCEAtexi)
   Hexadecenoate (n-C16:1) [extracellular space] → Hexadecenoate (n-C16:1) [periplasm]

2. 4-hydroxyphenylacetate transport via diffusion (extracellular to periplasm) (HPAtex)
   4-Hydroxyphenylacetate [extracellular space] ⇌ 4-Hydroxyphenylacetate [periplasm]
   Genes: WP_045385387.1

3. Protoheme transport irreversible out via diffusion (periplasm to extracellular) (PHEMEtiex)
   Protoheme [periplasm] → Protoheme [extracellular space]